L-histidine degradation into L-glutamate in Chelydra serpentina

Class: Amino-acid degradation. Proteins placed by automatic annotation (unreviewed entries).

Sub-pathway: N-formimidoyl-L-glutamate from L-histidine
Step 1 of 3: histidine ammonia-lyase (EC 4.3.1.3). Genes: ENSCSRG00000019954.1 (A0A8C3XVD4)
  L-histidine = trans-urocanate + NH4(+) [RHEA:21232]
Step 2 of 3: urocanate hydratase (EC 4.2.1.49). Genes: ENSCSRG00000001124.1 (A0A8C3RMU5)
  4-imidazolone-5-propanoate = trans-urocanate + H2O [RHEA:13101]
Step 3 of 3: imidazolonepropionase (EC 3.5.2.7). Genes: ENSCSRG00000019970.1 (A0A8C3TEA2)
  4-imidazolone-5-propanoate + H2O = N-formimidoyl-L-glutamate [RHEA:23660]

Not placed at a step:
Other members. Genes: ENSCSRG00000014174.1 (A0A8C3SQ82)
